# Chromatin organisation > post-translational histone modification > PRC1 bifunctional histone ubiquitination and methylation reader complex > associated factors

Organism: Sorghum bicolor
Source: MapMan bin assignment (PLAZA 5.0)

Chromatin organisation > post-translational histone modification > PRC1 bifunctional histone ubiquitination and methylation reader complex > associated factors > methylation reader (SHL/EBS) (3):
LOC8056218, LOC8075023, LOC8075625

Chromatin organisation > post-translational histone modification > PRC1 bifunctional histone ubiquitination and methylation reader complex > associated factors > methylation reader (Alfin) (17):
LOC8077911 LOC8058464 LOC8075126 Sobic.009G116000 Sobic.002G066901 LOC8078469 Sobic.009G115950 LOC8072592 LOC8075860 LOC8079174 Sobic.007G011900 LOC8057052 LOC8071208 LOC8057148 LOC110433568 Sobic.009G115900 LOC8058123

Chromatin organisation > post-translational histone modification > PRC1 bifunctional histone ubiquitination and methylation reader complex > associated factors > regulatory protein (VAL) (2):
LOC8074451, LOC8081753

Identifier: 12.3.6.2
Parent bin: Chromatin organisation > post-translational histone modification > PRC1 bifunctional histone ubiquitination and methylation reader complex
Child terms with annotated genes: Chromatin organisation > post-translational histone modification > PRC1 bifunctional histone ubiquitination and methylation reader complex > associated factors > methylation reader (SHL/EBS) (3); Chromatin organisation > post-translational histone modification > PRC1 bifunctional histone ubiquitination and methylation reader complex > associated factors > methylation reader (Alfin) (17); Chromatin organisation > post-translational histone modification > PRC1 bifunctional histone ubiquitination and methylation reader complex > associated factors > regulatory protein (VAL) (2)
